Organism: Camelina sativa

Inferred computationally, by protein orthology, from the curated rice pathway; names of forms and residue numbers follow that pathway's proteins.

Steps in order:

Step 1. acetolactate synthase
Reaction: 2 PYR => 2-acetolactate + CO2
Takes place in: cytosol
Catalysed by: acetolactate synthase, acetolactate synthase activity (EC 2.2.1.6)
Where:
  PYR = pyruvate
  2-acetolactate = (2S)-2-hydroxy-2-methyl-3-oxobutanoic acid
  acetolactate synthase = any of Homologues of ACT domain containing protein (LOC_OS11G14950.1), Homologues of ACT domain containing protein (LOC_OS02G39570.1), Homologues of Indole-3-pyruvic acid decarboxylase (LOC_OS07G49250.1), Homologues of CBS domain containing membrane protein (LOC_OS03G52690.1), Homologues of tartronate-semialdehyde synthase
  Homologues of ACT domain containing protein (LOC_OS11G14950.1) = any of LOC104735655, LOC104705918, LOC104769892, Csa15g041750
  Homologues of ACT domain containing protein (LOC_OS02G39570.1) = any of Csa15g041750, LOC104735655, LOC104705918, LOC104700286, LOC104786433, LOC104749691, LOC104769892
  Homologues of Indole-3-pyruvic acid decarboxylase (LOC_OS07G49250.1) = any of Csa10g009200, LOC104731233, Csa11g010090, Csa20g001760, Csa13g001550, Csa12g011790, Csa18g026250, Csa11g088060, Csa11g088050, Csa08g063000
  Homologues of CBS domain containing membrane protein (LOC_OS03G52690.1) = any of Csa08g001990, Csa13g013590, LOC104705352
  Homologues of tartronate-semialdehyde synthase = any of Csa10g009200, Csa20g001760, LOC104731233, Csa11g010090, Csa13g001550, Csa12g011790, Csa18g026250, Csa11g088060, Csa11g088050, Csa08g063000
Next: step 2

Step 2. ketol-acid reductoisomerase
Reaction: 2-acetolactate + NADPH + H+ => 2,3-dihydroxy-isovalerate + NADP+
Takes place in: cytosol
Catalysed by: Homologues of ketol-acid reductoisomerase (LOC_OS05G49800.1), ketol-acid reductoisomerase activity (EC 1.1.1.86)
Where:
  2,3-dihydroxy-isovalerate = (R)-2,3-dihydroxy-3-methylbutanoic acid
  Homologues of ketol-acid reductoisomerase (LOC_OS05G49800.1) = any of LOC104781772, LOC104712541, LOC104792144
Next: step 3

Step 3. dihydroxy-acid dehydratase
Reaction: 2,3-dihydroxy-isovalerate => H2O + KIV
Takes place in: cytosol
Catalysed by: Homologues of dihydroxy-acid dehydratase (LOC_OS08G44530.1), dihydroxy-acid dehydratase activity (EC 4.2.1.9)
Where:
  KIV = 3-methyl-2-oxobutanoate
  Homologues of dihydroxy-acid dehydratase (LOC_OS08G44530.1) = any of Csa15g048780, Csa19g036100, LOC104789324
Next: step 4
Leads on, in another pathway, to: 2-isopropylmalate synthase; Branched-chain amino acid aminotransferase

Step 4. branched-chain amino acid aminotransferase - reverse
Reaction: L-Glu + KIV => L-Val + 2OG
Takes place in: cytosol
Where:
  L-Glu = L-glutamate(1-)
  L-Val = L-valine zwitterion
  2OG = 2-oxoglutarate(2-)

Genes (26): Csa08g001990, Csa08g063000, Csa10g009200, Csa11g010090, Csa11g088050, Csa11g088060, Csa12g011790, Csa13g001550, Csa13g013590, Csa15g041750, Csa15g048780, Csa18g026250, Csa19g036100, Csa20g001760, LOC104700286, LOC104705352, LOC104705918, LOC104712541, LOC104731233, LOC104735655, LOC104749691, LOC104769892, LOC104781772, LOC104786433, LOC104789324, LOC104792144

These steps make up the pathway: Valine biosynthesis
Plant Reactome R-CST-1119600; GO: L-valine biosynthetic process (GO:0009099)

Part of: Amino acid biosynthesis